Organism: Schrenkiella parvula
Source: MapMan bin assignment (PLAZA 5.0)

Genes assigned to this bin (1):
- Sp3g33360

MapMan bin: Protein modification > phosphorylation > bifunctional cGMP-dependent protein kinase and phosphatase (PKG)
Identifier: 18.4.23
Parent bin: Protein modification > phosphorylation
